L-methionine biosynthesis via de novo pathway in Streptomyces piniterrae

Class: Amino-acid biosynthesis. Proteins placed by automatic annotation (unreviewed entries).

Sub-pathway: L-homoserine from L-aspartate
Step 1 of 3: aspartate kinase (EC 2.7.2.4). Genes: FCH28_34055 (A0A4U0MQ19)
  L-aspartate + ATP = 4-phospho-L-aspartate + ADP [RHEA:23776]
Step 2 of 3: aspartate-semialdehyde dehydrogenase (EC 1.2.1.11). Genes: asd (FCH28_34050, A0A4U0MQ50), asd (FCH28_11115, A0A4U0NZM0)
  L-aspartate 4-semialdehyde + phosphate + NADP(+) = 4-phospho-L-aspartate + NADPH + H(+) [RHEA:24284]
Step 3 of 3: homoserine dehydrogenase (EC 1.1.1.3). Genes: FCH28_26075 (A0A4U0MY76)
  L-homoserine + NAD(+) = L-aspartate 4-semialdehyde + NADH + H(+) [RHEA:15757]
  L-homoserine + NADP(+) = L-aspartate 4-semialdehyde + NADPH + H(+) [RHEA:15761]

Sub-pathway: L-methionine from L-homocysteine (MetE route)
Step 1 of 1: 5-methyltetrahydropteroyltriglutamate--homocysteine S-methyltransferase (EC 2.1.1.14). Genes: metE (FCH28_24870, A0A4U0NI42)
  5-methyltetrahydropteroyltri-L-glutamate + L-homocysteine = tetrahydropteroyltri-L-glutamate + L-methionine [RHEA:21196]

Sub-pathway: L-methionine from L-homocysteine (MetH route)
Step 1 of 1: methionine synthase (EC 2.1.1.13). Genes: metH (FCH28_32675, A0A4U0MSS9)
  (6S)-5-methyl-5,6,7,8-tetrahydrofolate + L-homocysteine = (6S)-5,6,7,8-tetrahydrofolate + L-methionine [RHEA:11172]
